Organism: Rothia aeria F0474. Proteins placed by automatic annotation (unreviewed entries).

Sub-pathway: CDP-diacylglycerol from sn-glycerol 3-phosphate
Step 3 of 3: phosphatidate cytidylyltransferase (EC 2.7.7.41). Genes: cdsA (HMPREF1324_0454, I0UQV2)
  a 1,2-diacyl-sn-glycero-3-phosphate + CTP + H(+) = a CDP-1,2-diacyl-sn-glycerol + diphosphate [RHEA:16229]

Pathway: CDP-diacylglycerol biosynthesis (phospholipid metabolism) in Rothia aeria F0474.
